MapMan bin: Protein biosynthesis > ribosome biogenesis > small ribosomal subunit (SSU) > SSU proteome > component RPS7
Species: Lonicera japonica
Database: MapMan bin assignment (PLAZA 5.0)
Identifier: 17.1.3.1.8
Parent bin: Protein biosynthesis > ribosome biogenesis > small ribosomal subunit (SSU) > SSU proteome

Genes assigned to this bin (2):
- Lj4A191T49
- Lj2A442T44
